Organism: Marchantia polymorpha
Source: MapMan bin assignment (PLAZA 5.0)

Genes assigned to this bin (1):
- MapolyY_A0044

MapMan bin: Phytohormone action > abscisic acid > perception and signalling > receptor activities > cytoplasm-localized receptor complex > regulatory phosphatase component
Identifier: 11.1.2.1.1.2
Parent bin: Phytohormone action > abscisic acid > perception and signalling > receptor activities > cytoplasm-localized receptor complex
